Organism: Lotus japonicus
Source: MapMan bin assignment (PLAZA 5.0)

Genes assigned to this bin (1):
- Lj5g0017951

MapMan bin: Photosynthesis > photophosphorylation > chlororespiration > NADH dehydrogenase-like (NDH) complex > lumen subcomplex L > component PnsL1
Identifier: 1.1.8.1.4.1
Parent bin: Photosynthesis > photophosphorylation > chlororespiration > NADH dehydrogenase-like (NDH) complex > lumen subcomplex L
